Glutathione metabolism in Acidaminococcus sp HPA0509
Subsystem of AGORA2 Acidaminococcus sp HPA0509, a genome-scale metabolic model of Acidaminococcus sp HPA0509, version 2.01. It holds 4 reactions and 6 genes.

1. (5-Glutamyl)-peptide:amino-acid 5-glutamyltransferase (5GLUP5T1), EC 2.3.2.2
   L-3-Cyanoalanine + L-glutamate + H+ <-> gamma-Glutamyl-beta-cyanoalanine + H2O  (cytosol)
   Genes: HMPREF1479_RS07190 or HMPREF1479_RS01515
   MetaNetX MNXR74185

2. (5-Glutamyl)-peptide:amino-acid 5-glutamyltransferase (5GLUP5T2), EC 2.3.2.2
   L-3-Cyanoalanine + L-glutamate + 2 H+ -> gamma-Glutamyl-3-aminopropiononitrile + CO2 + H2O  (cytosol)
   Genes: HMPREF1479_RS01515 or HMPREF1479_RS07190
   MetaNetX MNXR79647

3. Alanyl Aminopeptidase (Cys-Gly) (AMPTASECG), EC 3.4.11.1, 3.4.11.2, 3.4.11.23, 3.4.13.-, 3.4.13.18
   L-cysteinylglycine + H2O -> L-cysteine + Glycine  (cytosol)
   Genes: HMPREF1479_RS05840 or HMPREF1479_RS02150 or (HMPREF1479_RS05395 or HMPREF1479_RS05370)
   Rhea 28786; KEGG R00899; MetaNetX MNXR95828

4. Gamma-glutamyltransferase (GGTA), EC 2.3.2.2
   L-cysteinylglycine + L-glutamate -> Reduced glutathione + H2O  (cytosol)
   Genes: HMPREF1479_RS01515 or HMPREF1479_RS07190
   MetaNetX MNXR31648

Genes: HMPREF1479_RS07190, HMPREF1479_RS01515, HMPREF1479_RS05840, HMPREF1479_RS02150, HMPREF1479_RS05395, HMPREF1479_RS05370